Pentose and glucuronate interconversions in Bacteroides acidifaciens 1e8A
Subsystem of AGORA2 Bacteroides acidifaciens 1e8A, a genome-scale metabolic model of Bacteroides acidifaciens 1e8A, version 2.01. It holds 12 reactions and 13 genes.

1. arabinose-5-phosphate isomerase, EC 5.3.1.13
   D-ribulose 5-phosphate(2-) <=> D-Arabinose 5-phosphate  (cytosol)
   Genes: VK10_RS03805
   MetaNetX MNXR300

2. altronate hydrolase, EC 4.2.1.7
   D-Altronate => 2-Dehydro-3-deoxy-D-gluconate + Water  (cytosol)
   Genes: VK10_RS15575
   MetaNetX MNXR686

3. 2-dehydro-3-deoxygluconokinase, EC 2.7.1.178, 2.7.1.45
   2-Dehydro-3-deoxy-D-gluconate + ATP => 2-Dehydro-3-deoxy-D-gluconate 6-phosphate + ADP + proton  (cytosol)
   Genes: VK10_RS15585

4. L-arabinose isomerase, EC 5.3.1.4
   L-arabinose <=> L-Ribulose  (cytosol)
   Genes: VK10_RS00800
   MetaNetX MNXR5440

5. glucuronate isomerase (D-glucuronate), EC 5.3.1.12
   D-glucuronate <=> D-Fructuronate  (cytosol)
   Genes: VK10_RS16280
   MetaNetX MNXR2849

6. Mannonate oxidoreductase, EC 1.1.1.57
   D-Mannonate + Nicotinamide adenine dinucleotide <=> D-Fructuronate + proton + Nicotinamide adenine dinucleotide - reduced  (cytosol)
   Genes: VK10_RS16045 or VK10_RS17915
   MetaNetX MNXR3421

7. glucuronate isomerase (D-galacturonate), EC 5.3.1.12
   D-Galacturonate <=> D-Tagaturonate  (cytosol)
   Genes: VK10_RS16280
   MetaNetX MNXR84894

8. tagaturonate reductase, EC 1.1.1.58
   D-Altronate + Nicotinamide adenine dinucleotide <=> proton + Nicotinamide adenine dinucleotide - reduced + D-Tagaturonate  (cytosol)
   Genes: VK10_RS16270
   MetaNetX MNXR4977

9. D-mannonate hydrolyase, EC 4.2.1.8
   D-Mannonate => 2-Dehydro-3-deoxy-D-gluconate + Water  (cytosol)
   Genes: VK10_RS16050 or VK10_RS17920
   MetaNetX MNXR3617

10. L-ribulose-phosphate 4-epimerase, EC 5.1.3.4
   L-Ribulose 5-phosphate <=> D-xylulose 5-phosphate(2-)  (cytosol)
   Genes: VK10_RS14510
   MetaNetX MNXR4588

11. Rhamnulokinase, EC 2.7.1.5
   ATP + L-xylulose <=> ADP + proton + L-Xylulose 1-phosphate  (cytosol)
   Genes: VK10_RS10045
   MetaNetX MNXR73818

12. xylose isomerase, EC 5.3.1.5
   aldehydo-D-xylose <=> D-xylulose  (cytosol)
   Genes: VK10_RS16380
   MetaNetX MNXR93714